Glyoxylate cycle in Vibrio mimicus

Class: Carbohydrate metabolism. Proteins placed by automatic annotation (unreviewed entries).

Sub-pathway: (S)-malate from isocitrate
Step 2 of 2: malate synthase (EC 2.3.3.9). Genes: AL544_016955 (A0A2J9V1F1)
  glyoxylate + acetyl-CoA + H2O = (S)-malate + CoA + H(+) [RHEA:18181]
